A KEGG organism pathway
Organism: Struthio camelus australis (South African ostrich) (Eukaryotes > Animals > Birds > Palaeognathae)
Projected from a reference pathway through KEGG orthologs, so not all of it need apply to this organism.

[Reactions]
- L-Cysteine => 3-Sulfino-L-alanine. L-Cysteine + Oxygen <=> 3-Sulfino-L-alanine (R00893, EC 1.13.11.20). Catalysed by cysteine dioxygenase: CDO1 (104150995).
- L-Cysteate => Taurine. L-Cysteate <=> Taurine + CO2 (R01682, EC 4.1.1.15, 4.1.1.29). Catalysed by glutamate decarboxylase: GAD2 (104147226), GAD1 (104148507); sulfinoalanine decarboxylase / aspartate 1-decarboxylase: GADL1 (104152531), CSAD (104152533).
- Taurine => 5-L-Glutamyl-taurine. (5-L-Glutamyl)-peptide + Taurine <=> Peptide + 5-L-Glutamyl-taurine (R01687, EC 2.3.2.2). Catalysed by gamma-glutamyltranspeptidase / glutathione hydrolase: GGT7 (104146954), 104138353; gamma-glutamyltranspeptidase / glutathione hydrolase / leukotriene-C4 hydrolase: GGT5 (104152177), GGT1 (104152178).
- Taurine => Taurocholate. Choloyl-CoA + Taurine <=> CoA + Taurocholate (R03720, EC 2.3.1.65). Catalysed by bile acid-CoA:amino acid N-acyltransferase: BAAT (104151146).
- 3-Sulfino-L-alanine => Hypotaurine. 3-Sulfino-L-alanine <=> Hypotaurine + CO2 (R02466, EC 4.1.1.15, 4.1.1.29). Catalysed by glutamate decarboxylase: GAD2, GAD1; sulfinoalanine decarboxylase / aspartate 1-decarboxylase: GADL1, CSAD.
- Hypotaurine => Taurine. Hypotaurine + NADPH + H+ + Oxygen <=> Taurine + NADP+ + H2O (R12959, EC 1.8.1.-). Catalysed by dimethylaniline monooxygenase (N-oxide forming) / hypotaurine monooxygenase: 104153598, 104142689, 104142690, 104142702, 104142741.

[Compounds on the reference map, across all species]
Pyruvate; Acetyl-CoA; L-Glutamate; 2-Oxoglutarate; Acetate; L-Alanine; Acetaldehyde; Sulfite; L-Cysteine; Acetyl phosphate; Taurine; L-Cysteate; Hypotaurine; Sulfoacetaldehyde; 3-Sulfino-L-alanine; Cysteamine; Taurocyamine; N-Phosphotaurocyamine; Taurocholate; 2-Hydroxyethanesulfonate; 5-L-Glutamyl-taurine; Aminoacetaldehyde; Sulfoacetate; Sulfoacetyl-CoA

The pathway described above: Taurine and hypotaurine metabolism - Struthio camelus australis (South African ostrich)
KEGG pathway scam00430
Class: Metabolism > Metabolism of other amino acids

[Related pathways]
- Cysteine and methionine metabolism; Glutathione metabolism; Pyruvate metabolism; Sulfur metabolism
